Guanine degradation in Trypanosoma cruzi marinkellei

Class: Purine metabolism. Proteins placed by automatic annotation (unreviewed entries).

Sub-pathway: xanthine from guanine
Step 1 of 1: guanine deaminase (EC 3.5.4.3). Genes: MOQ_006210 (K2MW82)
  guanine + H2O + H(+) = xanthine + NH4(+) [RHEA:14665]
